Gluconeogenesis in Prevotella dentalis DSM 3688

Class: Carbohydrate biosynthesis. Proteins placed by automatic annotation (unreviewed entries).

Member: fructose-bisphosphatase (EC 3.1.3.11). Genes: fbp (Prede_0600, F9CZY3)
  beta-D-fructose 1,6-bisphosphate + H2O = beta-D-fructose 6-phosphate + phosphate [RHEA:11064]
Member: glucose-6-phosphate isomerase (EC 5.3.1.9). Genes: pgi (Prede_1513, F9D4A4)
  alpha-D-glucose 6-phosphate = beta-D-fructose 6-phosphate [RHEA:11816]
Member: triose-phosphate isomerase (EC 5.3.1.1). Genes: tpiA (Prede_2662, F9D440)
  D-glyceraldehyde 3-phosphate = dihydroxyacetone phosphate [RHEA:18585]
Member: phosphoenolpyruvate carboxykinase (ATP) (EC 4.1.1.49). Genes: pckA (Prede_1281, F9D2S2)
  oxaloacetate + ATP = phosphoenolpyruvate + ADP + CO2 [RHEA:18617]
